# Thiamine metabolism - Mycolicibacterium smegmatis MC2 155
KEGG pathway msg00730
Organism: Mycolicibacterium smegmatis MC2 155 (Prokaryotes > Bacteria > Actinomycetota > Mycolicibacterium)
Derived from the reference map by orthology, which does not show that the pathway is active here.
Class: Metabolism > Metabolism of cofactors and vitamins

Thiamine biosynthesis, prokaryotes, AIR (+ DXP/glycine) => TMP/TPP (module M00895, partly present)
1) Sulfur-carrier protein => Adenylyl-[sulfur-carrier protein]. Reaction R07459. No gene is listed for this step.
2) Adenylyl-[sulfur-carrier protein] => Thiocarboxy-[sulfur-carrier protein]. Reaction R07461. No gene is listed for this step.
3) New starting compound: Glycine => Iminoglycine. Glycine + Oxygen <=> Iminoglycine + Hydrogen peroxide (R07463, EC 1.4.3.19). Catalysed by glycine oxidase: thiO (MSMEI_0775).
4) 1-Deoxy-D-xylulose 5-phosphate + Iminoglycine + Thiocarboxy-[sulfur-carrier protein] => 2-[(2R,5Z)-2-Carboxy-4-methylthiazol-5(2H)-ylidene]ethyl phosphate. 1-Deoxy-D-xylulose 5-phosphate + Iminoglycine + Thiocarboxy-[sulfur-carrier protein] <=> 2-[(2R,5Z)-2-Carboxy-4-methylthiazol-5(2H)-ylidene]ethyl phosphate + Sulfur-carrier protein + 2 H2O (R10247, EC 2.8.1.10). Catalysed by thiazole synthase: thiG (MSMEI_0777).
5) 2-[(2R,5Z)-2-Carboxy-4-methylthiazol-5(2H)-ylidene]ethyl phosphate => 2-(2-Carboxy-4-methylthiazol-5-yl)ethyl phosphate. Reaction R09977. No gene is listed for this step.
6) New starting compound: Aminoimidazole ribotide => 4-Amino-2-methyl-5-(phosphooxymethyl)pyrimidine. Aminoimidazole ribotide + S-Adenosyl-L-methionine <=> 4-Amino-2-methyl-5-(phosphooxymethyl)pyrimidine + 5'-Deoxyadenosine + L-Methionine + Formate + CO (R03472, EC 4.1.99.17). Catalysed by phosphomethylpyrimidine synthase: thiC (MSMEI_0146), thiC (MSMEI_0807).
7) 4-Amino-2-methyl-5-(phosphooxymethyl)pyrimidine => 4-Amino-5-hydroxymethyl-2-methylpyrimidine diphosphate. ATP + 4-Amino-2-methyl-5-(phosphooxymethyl)pyrimidine <=> ADP + 4-Amino-5-hydroxymethyl-2-methylpyrimidine diphosphate (R04509, EC 2.7.4.7). Catalysed by hydroxymethylpyrimidine/phosphomethylpyrimidine kinase: thiD (MSMEI_0806).
8) 4-Amino-5-hydroxymethyl-2-methylpyrimidine diphosphate + 2-(2-Carboxy-4-methylthiazol-5-yl)ethyl phosphate => Thiamin monophosphate. 4-Amino-5-hydroxymethyl-2-methylpyrimidine diphosphate + 2-(2-Carboxy-4-methylthiazol-5-yl)ethyl phosphate <=> Thiamin monophosphate + Diphosphate + CO2 (R10712, EC 2.5.1.3). Catalysed by thiamine-phosphate pyrophosphorylase: thiE (MSMEI_0774).
9) Thiamin monophosphate => Thiamin diphosphate. ATP + Thiamin monophosphate <=> ADP + Thiamin diphosphate (R00617, EC 2.7.4.16). Catalysed by thiamine-monophosphate kinase: thiL (MSMEI_2338).

Thiamine salvage pathway, HMP/HET => TMP (module M00899, partly present)
1) 5-(2-Hydroxyethyl)-4-methylthiazole => 4-Methyl-5-(2-phosphooxyethyl)thiazole. Reaction R04448. No gene is listed for this step.
2) New starting compound: 4-Amino-5-hydroxymethyl-2-methylpyrimidine => 4-Amino-2-methyl-5-(phosphooxymethyl)pyrimidine. ATP + 4-Amino-5-hydroxymethyl-2-methylpyrimidine <=> ADP + 4-Amino-2-methyl-5-(phosphooxymethyl)pyrimidine (R03471, EC 2.7.1.49). Catalysed by hydroxymethylpyrimidine/phosphomethylpyrimidine kinase: thiD.
3) 4-Amino-2-methyl-5-(phosphooxymethyl)pyrimidine => 4-Amino-5-hydroxymethyl-2-methylpyrimidine diphosphate. Reaction R04509 (thiD), as in step 7 of module M00895.
4) 4-Amino-5-hydroxymethyl-2-methylpyrimidine diphosphate + 4-Methyl-5-(2-phosphooxyethyl)thiazole => Thiamin monophosphate. 4-Amino-5-hydroxymethyl-2-methylpyrimidine diphosphate + 4-Methyl-5-(2-phosphooxyethyl)thiazole <=> Diphosphate + Thiamin monophosphate (R03223, EC 2.5.1.3). Catalysed by thiamine-phosphate pyrophosphorylase: thiE.

Further reactions
- Thiamin monophosphate => Thiamine. Thiamin monophosphate + H2O <=> Thiamine + Orthophosphate (R02135, EC 3.1.3.1, 3.1.3.100). Catalysed by alkaline phosphatase: MSMEI_0983, MSMEI_2234; ribosome biogenesis GTPase / thiamine phosphate phosphatase: MSMEI_1849.
- Thiamin diphosphate => Thiamin monophosphate. Thiamin diphosphate + H2O <=> Thiamin monophosphate + Orthophosphate (R00615, EC 3.6.1.-). Catalysed by ribosome biogenesis GTPase / thiamine phosphate phosphatase: MSMEI_1849.
- Thiamin diphosphate => Thiamin triphosphate. Thiamin diphosphate + ADP <=> Thiamin triphosphate + AMP (R11319, EC 2.7.4.3). Catalysed by adenylate kinase: adk (MSMEI_1448).
- Thiamine => 4-Amino-5-hydroxymethyl-2-methylpyrimidine + 5-(2-Hydroxyethyl)-4-methylthiazole. Thiamine + H2O <=> 4-Amino-5-hydroxymethyl-2-methylpyrimidine + 5-(2-Hydroxyethyl)-4-methylthiazole + H+ (R02133, EC 3.5.99.2). Catalysed by thiaminase (transcriptional activator TenA): MSMEI_3397.
- 4-Amino-5-aminomethyl-2-methylpyrimidine => 4-Amino-5-hydroxymethyl-2-methylpyrimidine. 4-Amino-5-aminomethyl-2-methylpyrimidine + H2O <=> 4-Amino-5-hydroxymethyl-2-methylpyrimidine + Ammonia (R09993, EC 3.5.99.2). Catalysed by thiaminase (transcriptional activator TenA): MSMEI_3397.
- D-Glyceraldehyde 3-phosphate + Pyruvate => 1-Deoxy-D-xylulose 5-phosphate. Pyruvate + D-Glyceraldehyde 3-phosphate <=> 1-Deoxy-D-xylulose 5-phosphate + CO2 (R05636, EC 2.2.1.7). Catalysed by 1-deoxy-D-xylulose-5-phosphate synthase: dxs (MSMEI_2707).
- [Enzyme]-cysteine + L-Cysteine => [Enzyme]-S-sulfanylcysteine. [Enzyme]-cysteine + L-Cysteine <=> [Enzyme]-S-sulfanylcysteine + L-Alanine (R07460, EC 2.8.1.7). Catalysed by cysteine desulfurase: MSMEI_1207, iscS (MSMEI_2297).

Compounds on the reference map, across all species
NAD+; Pyridoxal phosphate; Pyruvate; Glycine; Thiamin diphosphate; L-Tyrosine; L-Cysteine; D-Glyceraldehyde 3-phosphate; Thiamine; Thiamin monophosphate; 4-Amino-5-hydroxymethyl-2-methylpyrimidine; Thiamine acetic acid; Thiamin triphosphate; Aminoimidazole ribotide; 5-(2-Hydroxyethyl)-4-methylthiazole; 4-Methyl-5-(2-phosphooxyethyl)thiazole; 4-Amino-2-methyl-5-(phosphooxymethyl)pyrimidine; 4-Amino-5-hydroxymethyl-2-methylpyrimidine diphosphate; Thiamine aldehyde; 1-Deoxy-D-xylulose 5-phosphate; Iminoglycine; Sulfur-carrier protein; [Enzyme]-cysteine; [Enzyme]-S-sulfanylcysteine; Adenylyl-[sulfur-carrier protein]; Thiocarboxy-[sulfur-carrier protein]; N-Formyl-4-amino-5-aminomethyl-2-methylpyrimidine; 2-[(2R,5Z)-2-Carboxy-4-methylthiazol-5(2H)-ylidene]ethyl phosphate; 2-(2-Carboxy-4-methylthiazol-5-yl)ethyl phosphate; 4-Amino-5-aminomethyl-2-methylpyrimidine; ADP-5-ethyl-4-methylthiazole-2-carboxylate

Related pathways
- Glycolysis / Gluconeogenesis; Purine metabolism; Glycine, serine and threonine metabolism; Cysteine and methionine metabolism; Phenylalanine, tyrosine and tryptophan biosynthesis; Vitamin B6 metabolism
